Protein modification > glycosylation > O-linked glycosylation
Chenopodium quinoa, MapMan bin assignment (MapMan store resource 546)

Identifier: 18.1.2
Parent bin: Protein modification > glycosylation
Child terms with annotated genes: Protein modification > glycosylation > O-linked glycosylation > hydroxyproline O-linked glycosylation (17); Protein modification > glycosylation > O-linked glycosylation > serine/threonine O-linked glycosylation (9)

Protein modification > glycosylation > O-linked glycosylation > hydroxyproline O-linked glycosylation (17):
aur62000191-ra, aur62002672-ra, aur62006541-ra, aur62008325-ra, aur62010795-ra, aur62012427-ra, aur62012443-ra, aur62019794-ra, aur62021056-ra, aur62021772-ra, aur62026296-ra, aur62026488-ra, aur62026855-ra, aur62030131-ra, aur62031476-ra, aur62031567-ra, aur62032643-ra

Protein modification > glycosylation > O-linked glycosylation > serine/threonine O-linked glycosylation (9):
- aur62036988-ra
- aur62006225-ra
- aur62000644-ra
- aur62018537-ra
- aur62037765-ra
- aur62018238-ra
- aur62006999-ra
- aur62023945-ra
- aur62020880-ra
